Organism: Leptotrichia buccalis C-1013-b DSM 1135, genome GCF_000023905.1 (Fusobacteriota); 8 of 8 orthologous groups of one pathway present.

- NtpA, Archaeal/vacuolar-type H+-ATPase catalytic subunit A/Vma1 (COG1155; EC 7.1.2.2): LEBU_RS03820 (WP_203415708.1, 591 aa)
  ATP + H2O + 4 H(+)(in) = ADP + phosphate + 5 H(+)(out)
- NtpB, Archaeal/vacuolar-type H+-ATPase subunit B/Vma2 (COG1156; EC 7.1.2.2): LEBU_RS03825 (WP_015769015.1, 459 aa)
  ATP + H2O + 4 H(+)(in) = ADP + phosphate + 5 H(+)(out)
- NtpI, Archaeal/vacuolar-type H+-ATPase subunit I/STV1 (COG1269; EC 7.1.2.2): LEBU_RS03795 (WP_015769009.1, 657 aa)
  ATP + H2O + 4 H(+)(in) = ADP + phosphate + 5 H(+)(out)
- NtpE, Archaeal/vacuolar-type H+-ATPase subunit E/Vma4 (COG1390; EC 7.1.2.2): LEBU_RS03805 (WP_015769011.1, 183 aa)
  ATP + H2O + 4 H(+)(in) = ADP + phosphate + 5 H(+)(out)
- NtpD, Archaeal/vacuolar-type H+-ATPase subunit D/Vma8 (COG1394; EC 7.1.2.2): LEBU_RS03830 (WP_015769016.1, 212 aa)
  ATP + H2O + 4 H(+)(in) = ADP + phosphate + 5 H(+)(out)
- NtpF, Archaeal/vacuolar-type H+-ATPase subunit F/Vma7 (COG1436; EC 7.1.2.2): LEBU_RS03815 (WP_015769013.1, 102 aa)
  ATP + H2O + 4 H(+)(in) = ADP + phosphate + 5 H(+)(out)
- NtpC, Archaeal/vacuolar-type H+-ATPase subunit C/Vma6 (COG1527; EC 7.1.2.2): LEBU_RS03810 (WP_015769012.1, 332 aa)
  ATP + H2O + 4 H(+)(in) = ADP + phosphate + 5 H(+)(out)
- NtpH, Archaeal/vacuolar-type H+-ATPase subunit H (COG2811; EC 7.1.2.2): LEBU_RS03790 (WP_015769008.1, 103 aa)
  ATP + H2O + 4 H(+)(in) = ADP + phosphate + 5 H(+)(out)

Pathway or system: A/V-type ATP synthase.
